Organism: Homo sapiens

Components:
1. HIRA (Protein HIRA, UniProt P54198)
2. PAN2 (PAN2-PAN3 deadenylation complex catalytic subunit PAN2, UniProt Q504Q3)
3. PAN3 (PAN2-PAN3 deadenylation complex subunit PAN3, UniProt Q58A45)
4. UBN2 (Ubinuclein-2, UniProt Q6ZU65)
5. CDAN1 (Codanin-1, UniProt Q8IWY9)
6. IPO4 (Importin-4, UniProt Q8TEX9)
7. UBN1 (Ubinuclein-1, UniProt Q9NPG3)
8. ASF1B (Histone chaperone ASF1B, UniProt Q9NVP2)
9. ASF1A (Histone chaperone ASF1A, UniProt Q9Y294)
10. CDIN1 (CDAN1-interacting nuclease 1, UniProt Q9Y2V0)
11. CABIN1 (Calcineurin-binding protein cabin-1, UniProt Q9Y6J0)

hu.MAP: huMAP3_00724.1
Evidence: machine learning method evidence used in automatic assertion (ECO:0008004)

Complex: Predicted complex ASF1A-ASF1B-CABIN1-CDAN1 and others
Complex Portal accession: CPX-19480